Organism: Salix purpurea
Source: PlantRegMap
Method: promoter motif matches that lie in conserved elements or pass the FunTFBS conservation filter

Targets with a functional binding site (FunTFBS) (12):
SapurV1A.1143s0070, SapurV1A.1422s0010, SapurV1A.1746s0020, SapurV1A.0028s0260, SapurV1A.4013s0010, SapurV1A.0917s0030, SapurV1A.0002s0730, SapurV1A.0602s0010, SapurV1A.0062s0140, SapurV1A.0167s0220, SapurV1A.0053s0840, SapurV1A.0762s0050

Targets with a motif in a conserved element (35):
SapurV1A.2684s0040, SapurV1A.2490s0030, SapurV1A.1702s0010, SapurV1A.0007s0980, SapurV1A.0609s0090, SapurV1A.1609s0030, SapurV1A.0040s0150, SapurV1A.0189s0170, SapurV1A.0180s0250, SapurV1A.0125s0350, SapurV1A.0280s0120, SapurV1A.0512s0100, SapurV1A.0206s0300, SapurV1A.0309s0290, SapurV1A.0012s0840, SapurV1A.0196s0150, SapurV1A.1173s0120, SapurV1A.0041s0420, SapurV1A.0292s0070, SapurV1A.0090s0820, SapurV1A.0213s0220, SapurV1A.0022s0690, SapurV1A.0198s0330, SapurV1A.0465s0170, SapurV1A.0169s0220,
SapurV1A.0034s0640, SapurV1A.0816s0130, SapurV1A.0123s0240, SapurV1A.0171s0110, SapurV1A.0199s0330, SapurV1A.0111s0170, SapurV1A.0525s0030, SapurV1A.1724s0010, SapurV1A.0073s0490, SapurV1A.0806s0130

Regulon: SapurV1A.0309s0130 targets
